# Protein homeostasis > protein quality control > ribosome-associated chaperone activities > NAC chaperone heterodimer > subunit alpha

Organism: Olea europaea
Source: MapMan bin assignment (PLAZA 5.0)

Genes assigned to this bin (4):
Oeu061037.1, Oeu037979.1, Oeu049002.1, Oeu060766.2

Identifier: 19.1.2.1.1
Parent bin: Protein homeostasis > protein quality control > ribosome-associated chaperone activities > NAC chaperone heterodimer
